Organism: Zoysia japonica ssp. nagirizaki
Source: MapMan bin assignment (PLAZA 5.0)

TWS-precursor polypeptide (2):
Zjn_sc00002.1.g10860.1.am.mk, Zjn_sc00003.1.g08680.1.am.mk

Polypeptide (5):
Zjn_sc00005.1.g09310.1.sm.mkhc, Zjn_sc00020.1.g04210.1.sm.mkhc, Zjn_sc00043.1.g02120.1.am.mkhc, Zjn_sc00114.1.g00400.1.am.mkhc, Zjn_sc00135.1.g00410.1.sm.mk

Receptor (1):
Zjn_sc00024.1.g01970.1.sm.mk

MapMan bin: Phytohormone action > signalling peptides > NCRP (non-cysteine-rich-peptide) category > CIF-peptide activity
Identifier: 11.10.1.4
Parent bin: Phytohormone action > signalling peptides > NCRP (non-cysteine-rich-peptide) category
Child terms with annotated genes: Phytohormone action > signalling peptides > NCRP (non-cysteine-rich-peptide) category > CIF-peptide activity > TWS-precursor polypeptide (TWS1) (2); Phytohormone action > signalling peptides > NCRP (non-cysteine-rich-peptide) category > CIF-peptide activity > CIF-precursor polypeptide (5); Phytohormone action > signalling peptides > NCRP (non-cysteine-rich-peptide) category > CIF-peptide activity > CIF/TWS1-peptide receptor (GSO) (1)
